One subsystem of Gut microbiome atlas model msp_1131, a genome-scale metabolic model of unclassified Eggerthella (metagenomic species pangenome msp_1131): 7 reactions.
The model file names no subsystems; reactions are grouped by the subsystem or pathway that their identifiers have in BiGG, VMH, KEGG or MetaCyc, so a group may be only a fragment of its pathway.

1. (S)-3-Hydroxydodecanoyl-CoA hydro-lyase, EC 4.2.1.17, 4.2.1.74
   (S)-3-Hydroxydodecanoyl-CoA ⇌ H2O + (2E)-Dodecenoyl-CoA  (cytosol)

2. (S)-3-Hydroxyhexadecanoyl-CoA hydro-lyase, EC 4.2.1.17, 4.2.1.74
   (S)-3-Hydroxyhexadecanoyl-CoA ⇌ H2O + (2E)-Hexadecenoyl-CoA  (cytosol)

3. (S)-3-Hydroxytetradecanoyl-CoA hydro-lyase, EC 4.2.1.17, 4.2.1.74
   (S)-3-Hydroxytetradecanoyl-CoA ⇌ H2O + (2E)-Tetradecenoyl-CoA  (cytosol)

4. (S)-Hydroxydecanoyl-CoA hydro-lyase, EC 4.2.1.17, 4.2.1.74
   (S)-Hydroxydecanoyl-CoA ⇌ H2O + (2E)-Decenoyl-CoA  (cytosol)

5. (S)-Hydroxyoctanoyl-CoA hydro-lyase, EC 4.2.1.17, 4.2.1.74
   (S)-Hydroxyoctanoyl-CoA ⇌ H2O + (2E)-Octenoyl-CoA  (cytosol)

6. (S)-Hydroxyhexanoyl-CoA hydro-lyase, EC 4.2.1.17, 4.2.1.74
   (S)-Hydroxyhexanoyl-CoA ⇌ H2O + (2E)-Hexenoyl-CoA  (cytosol)

7. (3R)-3-Hydroxyacyl-CoA:NADP+ oxidoreductase, EC 1.1.1.36
   NADPH + H+ + 3-Oxoacyl-CoA → NADP + (R)-3-Hydroxyacyl-CoA  (cytosol)

Subsystem: Fatty acid elongation